A KEGG organism pathway
Organism: Felis catus (domestic cat) (Eukaryotes > Animals > Mammals > Carnivora)
Genes are placed on KEGG's reference pathway by orthology. The organism may not use every step.

Reactions:
* 1D-myo-Inositol 3-phosphate => myo-Inositol. 1D-myo-Inositol 3-phosphate + H2O <=> myo-Inositol + Orthophosphate (R01187, EC 3.1.3.25). Catalysed by myo-inositol-1(or 4)-monophosphatase: IMPA1 (101088214).
* myo-Inositol + CDP-diacylglycerol => 1-Phosphatidyl-D-myo-inositol. CDP-diacylglycerol + myo-Inositol <=> CMP + 1-Phosphatidyl-D-myo-inositol (R01802, EC 2.7.8.11). Catalysed by CDP-diacylglycerol--inositol 3-phosphatidyltransferase: CDIPT (101097119).
* 1-Phosphatidyl-D-myo-inositol => 1,2-Diacyl-sn-glycerol + Inositol 1-phosphate. 1-Phosphatidyl-D-myo-inositol + H2O <=> Inositol 1-phosphate + 1,2-Diacyl-sn-glycerol (R03332, EC 3.1.4.11). Catalysed by phosphatidylinositol phospholipase C, gamma-1: PLCG1 (101092925); phosphatidylinositol phospholipase C, delta: PLCD4 (101090455), PLCD1 (101087777), PLCD3 (101086518); phosphatidylinositol phospholipase C, beta: PLCB2 (101090942), PLCB3 (101092961), PLCB1 (101092262), PLCB4 (101090005); phosphatidylinositol phospholipase C, gamma-2: PLCG2 (101080675); phosphatidylinositol phospholipase C, epsilon: PLCE1 (101088695); phosphatidylinositol phospholipase C, zeta: PLCZ1 (101085554).
* Inositol 1-phosphate => myo-Inositol. Inositol 1-phosphate + H2O <=> myo-Inositol + Orthophosphate (R01185, EC 3.1.3.25). Catalysed by myo-inositol-1(or 4)-monophosphatase: IMPA1.
* 1,2-Diacyl-sn-glycerol => Phosphatidate. ATP + 1,2-Diacyl-sn-glycerol <=> ADP + Phosphatidate (R02240, EC 2.7.1.107). Catalysed by diacylglycerol kinase (ATP): DGKZ (101087348), DGKD (101085397), DGKA (101092526), DGKH (101087806), DGKE (101101267), DGKI (101088826), DGKG (101100829), DGKQ (101096148), DGKB (101082138), DGKK (101085603).
* Phosphatidate => CDP-diacylglycerol. CTP + Phosphatidate <=> Diphosphate + CDP-diacylglycerol (R01799, EC 2.7.7.41). Catalysed by phosphatidate cytidylyltransferase: CDS1 (101082147), CDS2 (101088071).
* 1-Phosphatidyl-D-myo-inositol => 1-Phosphatidyl-1D-myo-inositol 4-phosphate. ATP + 1-Phosphatidyl-D-myo-inositol <=> ADP + 1-Phosphatidyl-1D-myo-inositol 4-phosphate (R03361, EC 2.7.1.67). Catalysed by phosphatidylinositol 4-kinase A: PI4KA (101085579); phosphatidylinositol 4-kinase type 2: PI4K2A (101088190), PI4K2B (101080788); phosphatidylinositol 4-kinase B: PI4KB (101099066).
* 1-Phosphatidyl-1D-myo-inositol 4-phosphate => 1-Phosphatidyl-D-myo-inositol 4,5-bisphosphate. ATP + 1-Phosphatidyl-1D-myo-inositol 4-phosphate <=> ADP + 1-Phosphatidyl-D-myo-inositol 4,5-bisphosphate (R03469, EC 2.7.1.68). Catalysed by 1-phosphatidylinositol-4-phosphate 5-kinase: PIP5K1A (101098154), PIP5K1B (101081420), PIP5K1C (101097791).
* 1-Phosphatidyl-D-myo-inositol 4,5-bisphosphate => D-myo-Inositol 1,4,5-trisphosphate + 1,2-Diacyl-sn-glycerol. 1-Phosphatidyl-D-myo-inositol 4,5-bisphosphate + H2O <=> D-myo-Inositol 1,4,5-trisphosphate + 1,2-Diacyl-sn-glycerol (R03435, EC 3.1.4.11). Catalysed by phosphatidylinositol phospholipase C, gamma-1: PLCG1; phosphatidylinositol phospholipase C, delta: PLCD4, PLCD1, PLCD3; phosphatidylinositol phospholipase C, beta: PLCB2, PLCB3, PLCB1, PLCB4; phosphatidylinositol phospholipase C, gamma-2: PLCG2; phosphatidylinositol phospholipase C, epsilon: PLCE1; phosphatidylinositol phospholipase C, zeta: PLCZ1.
* D-myo-Inositol 1,4,5-trisphosphate => 1D-myo-Inositol 1,4-bisphosphate. D-myo-Inositol 1,4,5-trisphosphate + H2O <=> 1D-myo-Inositol 1,4-bisphosphate + Orthophosphate (R03394, EC 3.1.3.56). Catalysed by inositol polyphosphate 5-phosphatase INPP5A: INPP5A (101083037).
* 1D-myo-Inositol 1,4-bisphosphate => myo-Inositol 4-phosphate. 1D-myo-Inositol 1,3,4-trisphosphate + H2O <=> D-myo-Inositol 3,4-bisphosphate + Orthophosphate (R03427, EC 3.1.3.57). Catalysed by inositol polyphosphate 1-phosphatase: INPP1 (101082081).
* myo-Inositol 4-phosphate => myo-Inositol. myo-Inositol 4-phosphate + H2O <=> myo-Inositol + Orthophosphate (R01186, EC 3.1.3.25). Catalysed by myo-inositol-1(or 4)-monophosphatase: IMPA1.
* D-myo-Inositol 1,4,5-trisphosphate => 1D-myo-Inositol 1,3,4,5-tetrakisphosphate. ATP + D-myo-Inositol 1,4,5-trisphosphate <=> ADP + 1D-myo-Inositol 1,3,4,5-tetrakisphosphate (R03433, EC 2.7.1.127). Catalysed by 1D-myo-inositol-triphosphate 3-kinase: ITPKC (101088202), ITPKA (101084366), ITPKB (101087547).
* 1D-myo-Inositol 1,3,4,5-tetrakisphosphate => 1D-myo-Inositol 1,3,4-trisphosphate. 1D-myo-Inositol 1,3,4,5-tetrakisphosphate + H2O <=> 1D-myo-Inositol 1,3,4-trisphosphate + Orthophosphate (R03430, EC 3.1.3.56). Catalysed by inositol polyphosphate 5-phosphatase INPP5A: INPP5A.
* 1D-myo-Inositol 1,3,4-trisphosphate => D-myo-Inositol 3,4-bisphosphate. 1D-myo-Inositol 1,4-bisphosphate + H2O <=> myo-Inositol 4-phosphate + Orthophosphate (R03393, EC 3.1.3.57). Catalysed by inositol polyphosphate 1-phosphatase: INPP1.
* 1D-myo-Inositol 1,3,4-trisphosphate => 1D-myo-Inositol 1,3,4,6-tetrakisphosphate. ATP + 1D-myo-Inositol 1,3,4-trisphosphate <=> ADP + 1D-myo-Inositol 1,3,4,6-tetrakisphosphate (R03429, EC 2.7.1.159). Catalysed by inositol-1,3,4-trisphosphate 5/6-kinase / inositol-tetrakisphosphate 1-kinase: ITPK1 (101087672).
* 1D-myo-Inositol 1,3,4,6-tetrakisphosphate => 1D-myo-Inositol 1,3,4,5,6-pentakisphosphate. ATP + 1D-myo-Inositol 1,3,4,6-tetrakisphosphate <=> ADP + 1D-myo-Inositol 1,3,4,5,6-pentakisphosphate (R03478, EC 2.7.1.140). Catalysed by inositol-polyphosphate multikinase: IPMK (101098826).
* 1D-myo-Inositol 1,3,4,5,6-pentakisphosphate => Phytic acid. Phytic acid + ADP <=> 1D-myo-Inositol 1,3,4,5,6-pentakisphosphate + ATP (R05202, EC 2.7.1.158). Catalysed by inositol-pentakisphosphate 2-kinase: IPPK (101083117).
* Phytic acid => 1-Diphosinositol pentakisphosphate. ATP + Phytic acid <=> ADP + 1-Diphosinositol pentakisphosphate (R05799, EC 2.7.4.24). Catalysed by inositol-hexakisphosphate/diphosphoinositol-pentakisphosphate 1-kinase: PPIP5K1 (101098233), PPIP5K2 (101091503).
* 1-Diphosinositol pentakisphosphate => 1D-myo-Inositol 1,5-bis(diphosphate) 2,3,4,6-tetrakisphosphate. ATP + 1-Diphosinositol pentakisphosphate <=> ADP + 1D-myo-Inositol 1,5-bis(diphosphate) 2,3,4,6-tetrakisphosphate (R10548, EC 2.7.4.21). Catalysed by inositol-hexakisphosphate 5-kinase: IP6K3 (101093936), IP6K1 (101086884), IP6K2 (101089992).
* Phytic acid => 5-PP-InsP5. ATP + Phytic acid <=> ADP + 5-PP-InsP5 (R09087, EC 2.7.4.21). Catalysed by inositol-hexakisphosphate 5-kinase: IP6K3, IP6K1, IP6K2.
* 5-PP-InsP5 => 1D-myo-Inositol 1,5-bis(diphosphate) 2,3,4,6-tetrakisphosphate. ATP + 5-PP-InsP5 <=> ADP + 1D-myo-Inositol 1,5-bis(diphosphate) 2,3,4,6-tetrakisphosphate (R08964, EC 2.7.4.24). Catalysed by inositol-hexakisphosphate/diphosphoinositol-pentakisphosphate 1-kinase: PPIP5K1, PPIP5K2.
* 1D-myo-Inositol 1,3,4-trisphosphate => D-myo-Inositol 1,3-bisphosphate. 1D-myo-Inositol 1,3,4-trisphosphate + H2O <=> D-myo-Inositol 1,3-bisphosphate + Orthophosphate (R10950, EC 3.1.3.66). Catalysed by inositol polyphosphate-4-phosphatase: INPP4A (101088920), INPP4B (101089005).
* D-myo-Inositol 1,3-bisphosphate => Inositol 1-phosphate. D-myo-Inositol 1,3-bisphosphate + H2O <=> Inositol 1-phosphate + Orthophosphate (R03330, EC 3.1.3.64). Catalysed by myotubularin: MTM1 (101093757).
* 1D-myo-Inositol 1,3,4,5-tetrakisphosphate => 1D-myo-Inositol 1,3,4,5,6-pentakisphosphate. ATP + 1D-myo-Inositol 1,3,4,5-tetrakisphosphate <=> ADP + 1D-myo-Inositol 1,3,4,5,6-pentakisphosphate (R10953, EC 2.7.1.151). Catalysed by inositol-polyphosphate multikinase: IPMK.
* D-myo-Inositol 1,4,5-trisphosphate => 1D-myo-Inositol 1,4,5,6-tetrakisphosphate. ATP + D-myo-Inositol 1,4,5-trisphosphate <=> ADP + 1D-myo-Inositol 1,4,5,6-tetrakisphosphate (R05800, EC 2.7.1.151). Catalysed by inositol-polyphosphate multikinase: IPMK.
* 1D-myo-Inositol 1,4,5,6-tetrakisphosphate => 1D-myo-Inositol 1,3,4,5,6-pentakisphosphate. ATP + 1D-myo-Inositol 1,4,5,6-tetrakisphosphate <=> ADP + 1D-myo-Inositol 1,3,4,5,6-pentakisphosphate (R05801, EC 2.7.1.151). Catalysed by inositol-polyphosphate multikinase: IPMK.
* 1-Phosphatidyl-D-myo-inositol 4,5-bisphosphate => 1-Phosphatidyl-1D-myo-inositol 4-phosphate. 1-Phosphatidyl-D-myo-inositol 4,5-bisphosphate + H2O <=> 1-Phosphatidyl-1D-myo-inositol 4-phosphate + Orthophosphate (R04404, EC 3.1.3.36). Catalysed by inositol polyphosphate 5-phosphatase INPP5B/F: INPP5B (101092699), OCRL (101101038); inositol polyphosphate 5-phosphatase INPP5E: INPP5E (101093901); synaptojanin: SYNJ2 (101087233), SYNJ1 (101090793).
* 1-Phosphatidyl-1D-myo-inositol 4-phosphate => 1-Phosphatidyl-1D-myo-inositol 3,4-bisphosphate. ATP + 1-Phosphatidyl-1D-myo-inositol 4-phosphate <=> ADP + 1-Phosphatidyl-1D-myo-inositol 3,4-bisphosphate (R05795, EC 2.7.1.154). Catalysed by phosphatidylinositol-4-phosphate 3-kinase: PIK3C2A (101096512), PIK3C2G (101084293), PIK3C2B (101082204); phosphoinositide-3-kinase regulatory subunit alpha/beta/delta: PIK3R1 (100271864), PIK3R3 (101093286), PIK3R2 (101093586).
* 1-Phosphatidyl-1D-myo-inositol 3,4-bisphosphate => 1-Phosphatidyl-1D-myo-inositol 3-phosphate. D-myo-Inositol 3,4-bisphosphate + H2O <=> 1D-myo-Inositol 3-phosphate + Orthophosphate (R04372, EC 3.1.3.66). Catalysed by inositol polyphosphate-4-phosphatase: INPP4A, INPP4B.
* 1-Phosphatidyl-1D-myo-inositol 3-phosphate => 1-Phosphatidyl-D-myo-inositol. 1-Phosphatidyl-1D-myo-inositol 3-phosphate + H2O <=> 1-Phosphatidyl-D-myo-inositol + Orthophosphate (R03363, EC 3.1.3.64, 3.1.3.67). Catalysed by myotubularin: MTM1; phosphatidylinositol-3,4,5-trisphosphate 3-phosphatase and dual-specificity protein phosphatase PTEN: PTEN (101091813).
* 1-Phosphatidyl-D-myo-inositol => 1-Phosphatidyl-1D-myo-inositol 3-phosphate. ATP + 1-Phosphatidyl-D-myo-inositol <=> ADP + 1-Phosphatidyl-1D-myo-inositol 3-phosphate (R03362, EC 2.7.1.137, 2.7.1.154). Catalysed by phosphatidylinositol 3-kinase: PIK3C3 (101099249); phosphatidylinositol-4-phosphate 3-kinase: PIK3C2A, PIK3C2G, PIK3C2B; phosphoinositide-3-kinase regulatory subunit alpha/beta/delta: PIK3R1, PIK3R3, PIK3R2.
* 1-Phosphatidyl-1D-myo-inositol 3-phosphate => 1-Phosphatidyl-1D-myo-inositol 3,5-bisphosphate. ATP + 1-Phosphatidyl-1D-myo-inositol 3-phosphate <=> ADP + 1-Phosphatidyl-1D-myo-inositol 3,5-bisphosphate (R05802, EC 2.7.1.150). Catalysed by 1-phosphatidylinositol-3-phosphate 5-kinase: PIKFYVE (101094121).
* 1-Phosphatidyl-1D-myo-inositol 3,5-bisphosphate => 1-Phosphatidyl-1D-myo-inositol 5-phosphate. 1-Phosphatidyl-1D-myo-inositol 3,5-bisphosphate + H2O <=> 1-Phosphatidyl-1D-myo-inositol 5-phosphate + Orthophosphate (R10928, EC 3.1.3.95). Catalysed by myotubularin: MTM1; myotubularin-related protein 1/2: MTMR1 (101098208), MTMR2 (101080478); myotubularin-related protein 3/4: MTMR4 (101082607), MTMR3 (101089469); myotubularin-related protein 6/7/8: MTMR7 (101080528), MTMR6 (101085092), MTMR8 (111556307); myotubularin-related protein 14: MTMR14 (101083154).
* 1-Phosphatidyl-1D-myo-inositol 5-phosphate => 1-Phosphatidyl-D-myo-inositol 4,5-bisphosphate. ATP + 1-Phosphatidyl-1D-myo-inositol 5-phosphate <=> ADP + 1-Phosphatidyl-D-myo-inositol 4,5-bisphosphate (R05803, EC 2.7.1.149). Catalysed by 1-phosphatidylinositol-5-phosphate 4-kinase: PIP4K2C (101095026), PIP4K2A (101096576), PIP4K2B (101100097).
* 1-Phosphatidyl-D-myo-inositol 4,5-bisphosphate => Phosphatidylinositol-3,4,5-trisphosphate. ATP + 1-Phosphatidyl-D-myo-inositol 4,5-bisphosphate <=> ADP + Phosphatidylinositol-3,4,5-trisphosphate (R04545, EC 2.7.1.153). Catalysed by phosphatidylinositol-4,5-bisphosphate 3-kinase catalytic subunit alpha/beta/delta: PIK3CD (101094274), PIK3CB (101091892), PIK3CA (101097413); phosphoinositide-3-kinase regulatory subunit alpha/beta/delta: PIK3R1, PIK3R3, PIK3R2.
* Phosphatidylinositol-3,4,5-trisphosphate => 1-Phosphatidyl-D-myo-inositol 4,5-bisphosphate. Phosphatidylinositol-3,4,5-trisphosphate + H2O <=> 1-Phosphatidyl-D-myo-inositol 4,5-bisphosphate + Orthophosphate (R04513, EC 3.1.3.67). Catalysed by phosphatidylinositol-3,4,5-trisphosphate 3-phosphatase and dual-specificity protein phosphatase PTEN: PTEN.
* 1-Phosphatidyl-D-myo-inositol 4,5-bisphosphate => 1-Phosphatidyl-1D-myo-inositol 5-phosphate. 1-Phosphatidyl-D-myo-inositol 4,5-bisphosphate + H2O <=> 1-Phosphatidyl-1D-myo-inositol 5-phosphate + Orthophosphate (R08981, EC 3.1.3.78). Catalysed by phosphatidylinositol-4,5-bisphosphate 4-phosphatase: PIP4P1 (101080798), PIP4P2 (101088301).
* Phosphatidylinositol-3,4,5-trisphosphate => 1-Phosphatidyl-1D-myo-inositol 3,4-bisphosphate. Phosphatidylinositol-3,4,5-trisphosphate + H2O <=> 1-Phosphatidyl-1D-myo-inositol 3,4-bisphosphate + Orthophosphate (R09827, EC 3.1.3.36, 3.1.3.86). Catalysed by inositol polyphosphate 5-phosphatase INPP5B/F: INPP5B, OCRL; phosphatidylinositol-3,4,5-trisphosphate 5-phosphatase 1: INPP5D (101100500); phosphatidylinositol-3,4,5-trisphosphate 5-phosphatase 2: INPPL1 (101095611); inositol polyphosphate 5-phosphatase INPP5E: INPP5E; synaptojanin: SYNJ2, SYNJ1.
* 1-Phosphatidyl-1D-myo-inositol 3,4-bisphosphate => 1-Phosphatidyl-1D-myo-inositol 4-phosphate. 1-Phosphatidyl-1D-myo-inositol 3,4-bisphosphate + H2O <=> 1-Phosphatidyl-1D-myo-inositol 4-phosphate + Orthophosphate (R06875, EC 3.1.3.64). Catalysed by myotubularin: MTM1.
* 1-Phosphatidyl-1D-myo-inositol 4-phosphate => 1,2-Diacyl-sn-glycerol + 1D-myo-Inositol 1,4-bisphosphate. 1-Phosphatidyl-1D-myo-inositol 4-phosphate + H2O <=> 1D-myo-Inositol 1,4-bisphosphate + 1,2-Diacyl-sn-glycerol (R10952, EC 3.1.4.11). Catalysed by phosphatidylinositol phospholipase C, gamma-1: PLCG1; phosphatidylinositol phospholipase C, delta: PLCD4, PLCD1, PLCD3; phosphatidylinositol phospholipase C, beta: PLCB2, PLCB3, PLCB1, PLCB4; phosphatidylinositol phospholipase C, gamma-2: PLCG2; phosphatidylinositol phospholipase C, epsilon: PLCE1; phosphatidylinositol phospholipase C, zeta: PLCZ1.
* 1-Phosphatidyl-1D-myo-inositol 4-phosphate => 1-Phosphatidyl-D-myo-inositol. 1-Phosphatidyl-1D-myo-inositol 4-phosphate + H2O <=> 1-Phosphatidyl-D-myo-inositol + Orthophosphate (R11680, EC 3.1.3.-). Catalysed by phosphatidylinositol 4-phosphatase: SACM1L (101082728); phosphatidylinositol 4-phosphatase: INPP5F (101094453).
* 1-Phosphatidyl-D-myo-inositol => 1-Phosphatidyl-1D-myo-inositol 5-phosphate. ATP + 1-Phosphatidyl-D-myo-inositol <=> ADP + 1-Phosphatidyl-1D-myo-inositol 5-phosphate (R10951, EC 2.7.1.150). Catalysed by 1-phosphatidylinositol-3-phosphate 5-kinase: PIKFYVE.

Other genes on the map:
* BPNT2 (101098356): inositol monophosphatase 3 isoform X1 [K15759; EC 3.1.3.7]
* ITPR1 (101100546): inositol 1,4,5-trisphosphate receptor type 1 isoform X3 [K04958]
* ITPR2 (101101230): inositol 1,4,5-trisphosphate receptor type 2 isoform X1 [K04959]
* ITPR3 (101087993): LOW QUALITY PROTEIN: inositol 1,4,5-trisphosphate receptor type 3 [K04960]
* PRKCA (101086433): protein kinase C alpha type isoform X1 [K02677; EC 2.7.11.13]
* PRKCB (101088970): protein kinase C beta type isoform X3 [K19662; EC 2.7.11.13]
* PRKCG (101082196): protein kinase C gamma type [K19663; EC 2.7.11.13]
* CALM2 (101081534): calmodulin-2 [K02183]
* 101099307: calmodulin-like protein 3 [K02183]
* 102902667: calmodulin-like [K02183]
* CALM3 (101091063): calmodulin-3 isoform X1 [K02183]
* 101097703: calmodulin-alpha-like [K02183]
* CALM1 (101094679): calmodulin-1 [K02183]
* 111556187: calmodulin-like protein 4 [K02183]
* CALML6 (101086824): calmodulin-like protein 6 isoform X1 [K02183]
* CALML4 (101100214): calmodulin-like protein 4 isoform X1 [K02183]

Compounds on the reference map, across all species:
Calcium cation; myo-Inositol; CDP-diacylglycerol; Phosphatidate; 1,2-Diacyl-sn-glycerol; Inositol 1-phosphate; 1-Phosphatidyl-D-myo-inositol; Phytic acid; 1D-myo-Inositol 1,4-bisphosphate; 1D-myo-Inositol 1,3,4-trisphosphate; D-myo-Inositol 1,4,5-trisphosphate; 1D-myo-Inositol 1,3,4,5-tetrakisphosphate; 1-Phosphatidyl-1D-myo-inositol 4-phosphate; 1D-myo-Inositol 1,3,4,5,6-pentakisphosphate; myo-Inositol 4-phosphate; 1D-myo-Inositol 3-phosphate; D-myo-Inositol 1,3-bisphosphate; D-myo-Inositol 3,4-bisphosphate; 1D-myo-Inositol 1,3,4,6-tetrakisphosphate; 1-Phosphatidyl-1D-myo-inositol 3-phosphate; 1-Phosphatidyl-D-myo-inositol 4,5-bisphosphate; Phosphatidylinositol-3,4,5-trisphosphate; 1-Diphosinositol pentakisphosphate; 5-PP-InsP5; 1-Phosphatidyl-1D-myo-inositol 3,4-bisphosphate; 1D-myo-Inositol 1,4,5,6-tetrakisphosphate; 1-Phosphatidyl-1D-myo-inositol 3,5-bisphosphate; 1-Phosphatidyl-1D-myo-inositol 5-phosphate; 1D-myo-Inositol 1,5-bis(diphosphate) 2,3,4,6-tetrakisphosphate

The pathway described above: Phosphatidylinositol signaling system - Felis catus (domestic cat)
KEGG pathway fca04070
Class: Environmental Information Processing > Signal transduction

Related pathways:
* Calcium signaling pathway; Endocytosis; PI3K-Akt signaling pathway; Focal adhesion

References:
* Sasaki T et al. Mammalian phosphoinositide kinases and phosphatases. Prog Lipid Res 48:307-43 (2009) doi:10.1016/j.plipres.2009.06.001
* Shears SB. Diphosphoinositol polyphosphates: metabolic messengers? Mol Pharmacol 76:236-52 (2009) doi:10.1124/mol.109.055897
